Nitrate reduction (assimilation) in Jiangella ureilytica

Class: Nitrogen metabolism. Proteins placed by automatic annotation (unreviewed entries).

Member: assimilatory sulfite reductase (ferredoxin) (EC 1.8.7.1). Genes: nirB (E1212_10730, A0A4R4RQQ5)
  hydrogen sulfide + 6 oxidized [2Fe-2S]-[ferredoxin] + 3 H2O = sulfite + 6 reduced [2Fe-2S]-[ferredoxin] + 7 H(+) [RHEA:23132]
